A KEGG organism pathway
Organism: Phaeobacter sp. G2 (Prokaryotes > Bacteria > Alphaproteobacteria > Phaeobacter)
Derived from the reference map by orthology, which does not show that the pathway is active here.

[Reactions]
* Acetyl phosphate <=> Acetate. ATP + Acetate <=> ADP + Acetyl phosphate (R00315, EC 2.7.2.1). Catalysed by acetate kinase: N1037_18445.
* Sulfoacetaldehyde => Acetyl phosphate + Sulfite. Sulfoacetaldehyde + Orthophosphate <=> Acetyl phosphate + Sulfite (R05651, EC 2.3.3.15). Catalysed by sulfoacetaldehyde acetyltransferase: xsc (N1037_18435).
* Taurine => 5-L-Glutamyl-taurine. (5-L-Glutamyl)-peptide + Taurine <=> Peptide + 5-L-Glutamyl-taurine (R01687, EC 2.3.2.2). Catalysed by gamma-glutamyltranspeptidase / glutathione hydrolase: N1037_01570, ggt (N1037_16610), N1037_17630.
* Taurine + Pyruvate <=> Sulfoacetaldehyde + L-Alanine (R05652, EC 2.6.1.77). Catalysed by taurine-pyruvate aminotransferase: N1037_18410.
* L-Alanine <=> Pyruvate. L-Alanine + NAD+ + H2O <=> Pyruvate + Ammonia + NADH + H+ (R00396, EC 1.4.1.1). Catalysed by alanine dehydrogenase: ald (N1037_03520).

The pathway described above: Taurine and hypotaurine metabolism - Phaeobacter sp. G2
KEGG pathway phae00430
Class: Metabolism > Metabolism of other amino acids
